Glycolysis / Gluconeogenesis - Cuniculiplasma divulgatum
KEGG pathway cdiv00010
Organism: Cuniculiplasma divulgatum (Prokaryotes > Archaea > Thermoplasmatota > Cuniculiplasma)
Genes are placed on KEGG's reference pathway by orthology. The organism may not use every step.
Class: Metabolism > Carbohydrate metabolism

Gluconeogenesis, oxaloacetate => fructose-6P (module M00003, complete in this genome)
Step 1: Oxaloacetate => Phosphoenolpyruvate. GTP + Oxaloacetate <=> GDP + Phosphoenolpyruvate + CO2 (R00431, EC 4.1.1.32). Catalysed by phosphoenolpyruvate carboxykinase (GTP): CPM_1336. Alternatively: ITP + Oxaloacetate <=> IDP + Phosphoenolpyruvate + CO2 (R00726, EC 4.1.1.32). Catalysed by phosphoenolpyruvate carboxykinase (GTP): CPM_1336.
Step 2: Phosphoenolpyruvate <=> 2-Phospho-D-glycerate. 2-Phospho-D-glycerate <=> Phosphoenolpyruvate + H2O (R00658, EC 4.2.1.11). Catalysed by enolase 1/2/3: CPM_1290.
Step 3: 2-Phospho-D-glycerate <=> 3-Phospho-D-glycerate (R01518, EC 5.4.2.11, 5.4.2.12). Catalysed by 2,3-bisphosphoglycerate-dependent phosphoglycerate mutase: CPM_0661; 2,3-bisphosphoglycerate-dependent phosphoglycerate mutase: CPM_0793, CPM_0802; 2,3-bisphosphoglycerate-independent phosphoglycerate mutase: CPM_0369.
Step 4: 3-Phospho-D-glycerate <=> 3-Phospho-D-glyceroyl phosphate. ATP + 3-Phospho-D-glycerate <=> ADP + 3-Phospho-D-glyceroyl phosphate (R01512, EC 2.7.2.3). Catalysed by phosphoglycerate kinase: CPM_0430.
Step 5: 3-Phospho-D-glyceroyl phosphate <=> D-Glyceraldehyde 3-phosphate. D-Glyceraldehyde 3-phosphate + Orthophosphate + NAD+ <=> 3-Phospho-D-glyceroyl phosphate + NADH + H+ (R01061, EC 1.2.1.59). Catalysed by glyceraldehyde-3-phosphate dehydrogenase (NAD(P)+) (phosphorylating): CPM_0301. Alternatively: D-Glyceraldehyde 3-phosphate + Orthophosphate + NADP+ <=> 3-Phospho-D-glyceroyl phosphate + NADPH + H+ (R01063, EC 1.2.1.59). Catalysed by glyceraldehyde-3-phosphate dehydrogenase (NAD(P)+) (phosphorylating): CPM_0301.
Step 6: D-Glyceraldehyde 3-phosphate <=> Glycerone phosphate (R01015, EC 5.3.1.1). Catalysed by triosephosphate isomerase (TIM): CPM_1578.
Step 7: Glycerone phosphate + D-Glyceraldehyde 3-phosphate <=> D-Fructose 1,6-bisphosphate. D-Fructose 1,6-bisphosphate <=> Glycerone phosphate + D-Glyceraldehyde 3-phosphate (R01068, EC 4.1.2.13). Catalysed by fructose 1,6-bisphosphate aldolase/phosphatase: CPM_1383.
Step 8: D-Fructose 1,6-bisphosphate => D-Fructose 6-phosphate. D-Fructose 1,6-bisphosphate + H2O <=> D-Fructose 6-phosphate + Orthophosphate (R00762, EC 3.1.3.11). Catalysed by fructose 1,6-bisphosphate aldolase/phosphatase: CPM_1383.

Pyruvate oxidation, pyruvate => acetyl-CoA (module M00307, complete in this genome)
Step 1: Pyruvate + Thiamin diphosphate => 2-(alpha-Hydroxyethyl)thiamine diphosphate. Pyruvate + Thiamin diphosphate <=> 2-(alpha-Hydroxyethyl)thiamine diphosphate + CO2 (R00014, EC 1.2.4.1). Catalysed by pyruvate dehydrogenase E1 component subunit alpha: CPM_0222; pyruvate dehydrogenase E1 component subunit beta: CPM_0221.
Step 2: 2-(alpha-Hydroxyethyl)thiamine diphosphate + Enzyme N6-(lipoyl)lysine <=> [Dihydrolipoyllysine-residue acetyltransferase] S-acetyldihydrolipoyllysine + Thiamin diphosphate (R03270, EC 1.2.4.1). Catalysed by pyruvate dehydrogenase E1 component subunit alpha: CPM_0222; pyruvate dehydrogenase E1 component subunit beta: CPM_0221.
Step 3: [Dihydrolipoyllysine-residue acetyltransferase] S-acetyldihydrolipoyllysine <=> Acetyl-CoA + Enzyme N6-(dihydrolipoyl)lysine. Acetyl-CoA + Enzyme N6-(dihydrolipoyl)lysine <=> CoA + [Dihydrolipoyllysine-residue acetyltransferase] S-acetyldihydrolipoyllysine (R02569, EC 2.3.1.12). Catalysed by pyruvate dehydrogenase E2 component (dihydrolipoyllysine-residue acetyltransferase): CPM_0220.
- Alternative to steps 1-3: Pyruvate => Acetyl-CoA. Pyruvate + CoA + NAD+ <=> Acetyl-CoA + CO2 + NADH + H+ (R00209, EC 1.2.1.104). Catalysed by pyruvate dehydrogenase E1 component subunit alpha: CPM_0222; pyruvate dehydrogenase E1 component subunit beta: CPM_0221; dihydrolipoyl dehydrogenase: CPM_0087, CPM_0219; pyruvate dehydrogenase E2 component (dihydrolipoyllysine-residue acetyltransferase): CPM_0220. Alternatively: 2 Reduced ferredoxin + Acetyl-CoA + CO2 + 2 H+ <=> 2 Oxidized ferredoxin + Pyruvate + CoA (R01196, EC 1.2.7.11). Catalysed by 2-oxoglutarate/2-oxoacid ferredoxin oxidoreductase subunit alpha: CPM_0252, CPM_1378; 2-oxoglutarate/2-oxoacid ferredoxin oxidoreductase subunit beta: CPM_0253, CPM_1377.
Step 4: Enzyme N6-(dihydrolipoyl)lysine <=> Enzyme N6-(lipoyl)lysine. Enzyme N6-(dihydrolipoyl)lysine + NAD+ <=> Enzyme N6-(lipoyl)lysine + NADH + H+ (R07618, EC 1.8.1.4). Catalysed by dihydrolipoyl dehydrogenase: CPM_0087, CPM_0219.

Glycolysis (Embden-Meyerhof pathway), glucose => pyruvate (module M00001, partly present)
Step 1: alpha-D-Glucose => alpha-D-Glucose 6-phosphate. ATP + alpha-D-Glucose <=> ADP + alpha-D-Glucose 6-phosphate (R01786, EC 2.7.1.2). Catalysed by glucokinase: CPM_0583.
Step 2: alpha-D-Glucose 6-phosphate <=> D-Fructose 6-phosphate (R13199, EC 5.3.1.9). Catalysed by glucose/mannose-6-phosphate isomerase: CPM_0635.
Step 3: D-Fructose 6-phosphate => D-Fructose 1,6-bisphosphate. Reaction R00756 or R05805. No gene is listed for this step.
Step 4: D-Fructose 1,6-bisphosphate <=> Glycerone phosphate + D-Glyceraldehyde 3-phosphate. Reaction R01068 (CPM_1383), as in step 7 of module M00003.
Step 5: Glycerone phosphate <=> D-Glyceraldehyde 3-phosphate. Reaction R01015 (CPM_1578), as in step 6 of module M00003.
Step 6: D-Glyceraldehyde 3-phosphate <=> 3-Phospho-D-glyceroyl phosphate. Reaction R01061 (CPM_0301), as in step 5 of module M00003. Alternatively: Reaction R01063 (CPM_0301), as in step 5 of module M00003.
Step 7: 3-Phospho-D-glyceroyl phosphate <=> 3-Phospho-D-glycerate. Reaction R01512 (CPM_0430), as in step 4 of module M00003.
Step 8: 3-Phospho-D-glycerate <=> 2-Phospho-D-glycerate. Reaction R01518 (CPM_0661, CPM_0793, CPM_0802, CPM_0369), as in step 3 of module M00003.
Step 9: 2-Phospho-D-glycerate <=> Phosphoenolpyruvate. Reaction R00658 (CPM_1290), as in step 2 of module M00003.
Step 10: Phosphoenolpyruvate => Pyruvate. ATP + Pyruvate <=> ADP + Phosphoenolpyruvate (R00200, EC 2.7.1.40). Catalysed by pyruvate kinase: CPM_1477.

Further reactions
- alpha-D-Glucose <=> beta-D-Glucose (R01602, EC 5.1.3.3). Catalysed by aldose 1-epimerase: CPM_1298.
- beta-D-Glucose => beta-D-Glucose 6-phosphate. ATP + beta-D-Glucose <=> ADP + beta-D-Glucose 6-phosphate (R01600, EC 2.7.1.2). Catalysed by glucokinase: CPM_0583.
- alpha-D-Glucose 6-phosphate <=> beta-D-Glucose 6-phosphate (R02739, EC 5.3.1.9). Catalysed by glucose/mannose-6-phosphate isomerase: CPM_0635.
- alpha-D-Glucose 6-phosphate <=> beta-D-Fructose 6-phosphate (R02740, EC 5.3.1.9). Catalysed by glucose/mannose-6-phosphate isomerase: CPM_0635.
- Pyruvate <=> Phosphoenolpyruvate. ATP + Pyruvate + Orthophosphate <=> AMP + Phosphoenolpyruvate + Diphosphate (R00206, EC 2.7.9.1). Catalysed by pyruvate, orthophosphate dikinase: CPM_0519.
- Acetyl-CoA => Acetate. ATP + Acetate + CoA <=> ADP + Acetyl-CoA + Orthophosphate (R00229, EC 6.2.1.13). Catalysed by acetate---CoA ligase (ADP-forming): CPM_0225.
- Acetate => Acetyl-CoA. ATP + Acetate + CoA <=> AMP + Diphosphate + Acetyl-CoA (R00235, EC 6.2.1.1). Catalysed by acetyl-CoA synthetase: CPM_0020, CPM_1921.
- Ethanol <=> Acetaldehyde. Ethanol + NADP+ <=> Acetaldehyde + NADPH + H+ (R00746, EC 1.1.1.2). Catalysed by alcohol dehydrogenase (NADP+): CPM_0895.
- Ethanol <=> Acetaldehyde. Ethanol + NAD+ <=> Acetaldehyde + NADH + H+ (R00754, EC 1.1.1.1). Catalysed by alcohol dehydrogenase, propanol-preferring: CPM_1208.
- D-Glucose 1-phosphate <=> alpha-D-Glucose 6-phosphate (R00959, EC 5.4.2.2). Catalysed by phosphomannomutase / phosphoglucomutase: CPM_0370.

Modules complete in this genome
- Glycolysis, core module involving three-carbon compounds (M00002)
- Gluconeogenesis, oxaloacetate => fructose-6P (M00003)
- Pyruvate oxidation, pyruvate => acetyl-CoA (M00307)
